Response to salinity

Organism: Erythranthe guttata
Source: Plant Reactome R-MGU-9638808

Inferred computationally, by protein orthology, from the curated rice pathway; names of forms and residue numbers follow that pathway's proteins.

Parent pathway: Responses to stimuli: abiotic stimuli and stresses
Contains the pathways:
- Abscisic acid (ABA) mediated signaling

Participating genes (sub-pathways included) (16): Migut.A00106.1, Migut.B00305.1, Migut.B00313.1, Migut.C01255.1, Migut.D00874.1, Migut.D00949.1, Migut.E01016.1, Migut.F00828.1, Migut.H00468.1, Migut.H01364.1, Migut.I01053.1, Migut.J00562.1, Migut.L01527.1, Migut.L01850.1, Migut.M00913.1, Migut.O00406.1